L-tryptophan biosynthesis

Organism: Manihot esculenta
Source: CassavaCyc table of unknown date (computationally predicted pathway/genome database)

Identifier: TRPSYN-PWY
Pathway class: L-tryptophan Biosynthesis
Linked pathways: L-serine -> L-serine biosynthesis; L-glutamine -> L-glutamine biosynthesis I; 5-phospho-α-D-ribose 1-diphosphate -> PRPP biosynthesis I
Evidence in the reference record: experimental

Summary (from the reference record of this pathway):
Tryptophan is an essential amino acid. It is synthesized by plants and microbes. The tryptophan biosynthesis pathway in plants is essentially the same as it occurs in microbes[PMID 7640526]. The primary role of the pathway in microbes is to supply tryptophan for protein biosynthesis. In contrast, plants also use the pathway to provide precursors for the synthesis of plant hormone auxin and plant secondary metabolites including glucosinolates and alkaloids. Like its counterpart in microbes, the plant enzyme, anthranilate synthase, catalyzing the first step of the pathway is feed-back regulated by the end product tryptophan[PMID 7972519]. Interestingly, naturally occurring feedback-insensitive anthranilate synthase has been reported in a few plants[PMID 9625706, 16989878]. Expression of the Arabidopsis anthranilate synthase genes is induced by wounding and pathogen infection[PMID 8400875]. The pathway occurs in the chloroplast[PMID 7890741].

Reaction steps:
1. chorismate + L-glutamine => H+ + anthranilate + L-glutamate + pyruvate (EC 4.1.3.27; ANTHRANSYN-RXN)
   enzyme: anthranilate synthase, encoded by Manes.01G162800, Manes.15G137900, Manes.17G087200
2. anthranilate + 5-phospho-α-D-ribose 1-diphosphate => N-(5-phosphoribosyl)-anthranilate + diphosphate (EC 2.4.2.18; PRTRANS-RXN)
   enzyme: anthranilate phosphoribosyl transferase, encoded by Manes.06G106300, Manes.14G064000
3. N-(5-phosphoribosyl)-anthranilate => 1-(2-carboxyphenylamino)-1-deoxy-D-ribulose 5-phosphate (EC 5.3.1.24; PRAISOM-RXN)
   enzyme: phosphoribosylanthranilate isomerase, encoded by Manes.10G011400
4. H+ + 1-(2-carboxyphenylamino)-1-deoxy-D-ribulose 5-phosphate => (1S,2R)-1-C-(indol-3-yl)glycerol 3-phosphate + CO2 + H2O (EC 4.1.1.48; IGPSYN-RXN)
   enzyme: indole-3-glycerol phosphate synthase, encoded by Manes.12G063800, Manes.12G063900
5. (1S,2R)-1-C-(indol-3-yl)glycerol 3-phosphate => indole + D-glyceraldehyde 3-phosphate (EC 4.1.2.8; RXN0-2381)
   enzyme: indoleglycerol phosphate aldolase, encoded by Manes.01G202100, Manes.02G064500, Manes.03G127600, Manes.05G084000, Manes.15G074600, Manes.16G010900, Manes.16G011000, Manes.17G036500
6. L-serine + indole => L-tryptophan + H2O (EC 4.2.1.122; RXN0-2382)
   enzyme: tryptophan synthase, encoded by Manes.01G202100, Manes.02G064500, Manes.03G127600, Manes.05G084000, Manes.15G074600, Manes.16G010900, Manes.16G011000, Manes.17G036500

Genes (16): Manes.01G162800, Manes.15G137900, Manes.17G087200, Manes.06G106300, Manes.14G064000, Manes.10G011400, Manes.12G063800, Manes.12G063900, Manes.01G202100, Manes.02G064500, Manes.03G127600, Manes.05G084000, Manes.15G074600, Manes.16G010900, Manes.16G011000, Manes.17G036500
